L-tryptophan biosynthesis in Commensalibacter papalotli (ex Servin-Garciduenas et al. 2014)

Class: Amino-acid biosynthesis. Proteins placed by automatic annotation (unreviewed entries).

Sub-pathway: L-tryptophan from chorismate
Step 1 of 5: anthranilate synthase (EC 4.1.3.27). Genes: trpE (COMX_03510, W7E163)
  chorismate + L-glutamine = anthranilate + pyruvate + L-glutamate + H(+) [RHEA:21732]
Step 2 of 5: anthranilate phosphoribosyltransferase (EC 2.4.2.18). Genes: trpD (COMX_03505, W7DX61)
  N-(5-phospho-beta-D-ribosyl)anthranilate + diphosphate = 5-phospho-alpha-D-ribose 1-diphosphate + anthranilate [RHEA:11768]
Step 3 of 5: phosphoribosylanthranilate isomerase (EC 5.3.1.24). Genes: trpF (COMX_07125, W7E3X1)
  N-(5-phospho-beta-D-ribosyl)anthranilate = 1-(2-carboxyphenylamino)-1-deoxy-D-ribulose 5-phosphate [RHEA:21540]
Step 4 of 5: indole-3-glycerol-phosphate synthase (EC 4.1.1.48). Genes: trpC (COMX_03500, W7DNC1)
  1-(2-carboxyphenylamino)-1-deoxy-D-ribulose 5-phosphate + H(+) = (1S,2R)-1-C-(indol-3-yl)glycerol 3-phosphate + CO2 + H2O [RHEA:23476]
Step 5 of 5: tryptophan synthase (EC 4.2.1.20). Genes: trpB (COMX_07760, W7DUC3), trpA (COMX_07765, W7DYU4)
  (1S,2R)-1-C-(indol-3-yl)glycerol 3-phosphate + L-serine = D-glyceraldehyde 3-phosphate + L-tryptophan + H2O [RHEA:10532]
